Organism: Rubellimicrobium roseum. Proteins placed by automatic annotation (unreviewed entries).

Sub-pathway: AMP from IMP
Step 1 of 2: adenylosuccinate synthase (EC 6.3.4.4). Genes: purA (FHG71_19395, A0A5C4N9P3)
  IMP + L-aspartate + GTP = N(6)-(1,2-dicarboxyethyl)-AMP + GDP + phosphate + 2 H(+) [RHEA:15753]
Step 2 of 2: adenylosuccinate lyase (EC 4.3.2.2). Genes: FHG71_06220 (A0A5C4NF80)
  (2S)-2-[5-amino-1-(5-phospho-beta-D-ribosyl)imidazole-4-carboxamido]succinate = 5-amino-1-(5-phospho-beta-D-ribosyl)imidazole-4-carboxamide + fumarate [RHEA:23920]
  N(6)-(1,2-dicarboxyethyl)-AMP = fumarate + AMP [RHEA:16853]

Pathway: AMP biosynthesis via de novo pathway (purine metabolism) in Rubellimicrobium roseum.
